Ethanolamine degradation in Blautia liquoris

Class: Amine and polyamine degradation. Proteins placed by automatic annotation (unreviewed entries).

Member: ethanolamine ammonia-lyase (EC 4.3.1.7). Genes: eutC (INP51_02445, A0A7M2RKN1), eutB (INP51_02440, A0A7M2RNE1)
  ethanolamine = acetaldehyde + NH4(+) [RHEA:15313]
